L-threonine biosynthesis in Ruminiclostridium papyrosolvens DSM 2782

Class: Amino-acid biosynthesis. Proteins placed by automatic annotation (unreviewed entries).

Sub-pathway: L-threonine from L-aspartate
Step 1 of 5: aspartate kinase (EC 2.7.2.4). Genes: Cpap_0398 (F1THA1), Cpap_0402 (F1THA5)
  L-aspartate + ATP = 4-phospho-L-aspartate + ADP [RHEA:23776]
Step 3 of 5: homoserine dehydrogenase (EC 1.1.1.3). Genes: Cpap_3649 (F1T9N5)
  L-homoserine + NADP(+) = L-aspartate 4-semialdehyde + NADPH + H(+) [RHEA:15761]
